Selenocompound metabolism - Elizabethkingia meningoseptica
KEGG pathway emg00450
Organism: Elizabethkingia meningoseptica (Prokaryotes > Bacteria > Bacteroidota > Elizabethkingia)
The steps and any description are KEGG's general ones. This genome's genes are matched to them by orthology.
Class: Metabolism > Metabolism of other amino acids

Reactions
* L-Selenocysteine => L-Alanine + Hydrogen selenide. L-Selenocysteine + Reduced acceptor <=> Hydrogen selenide + L-Alanine + Acceptor (R03599, EC 4.4.1.16). Catalysed by cysteine desulfurase / selenocysteine lyase: BBD33_03885.
* Selenate => Adenylyl selenate. ATP + Selenate <=> Diphosphate + Adenylyl selenate (R04929, EC 2.7.7.4). Catalysed by sulfate adenylyltransferase subunit 1: BBD33_07055; sulfate adenylyltransferase subunit 2: BBD33_07050.
* L-Selenocystathionine => Selenohomocysteine. L-Selenocystathionine + H2O <=> Selenohomocysteine + Ammonia + Pyruvate (R04941, EC 4.4.1.13). Catalysed by cysteine-S-conjugate beta-lyase: BBD33_14905.
* Selenohomocysteine => L-Selenomethionine. Selenohomocysteine + 5-Methyltetrahydropteroyltri-L-glutamate <=> L-Selenomethionine + Tetrahydropteroyltri-L-glutamate (R09365, EC 2.1.1.13, 2.1.1.14). Catalysed by 5-methyltetrahydrofolate--homocysteine methyltransferase: BBD33_05470, BBD33_05480; 5-methyltetrahydropteroyltriglutamate--homocysteine methyltransferase: BBD33_16030, BBD33_08545.
* L-Selenomethionine => Selenomethionyl-tRNA(Met). ATP + L-Selenomethionine + tRNA(Met) <=> AMP + Diphosphate + Selenomethionyl-tRNA(Met) (R04773, EC 6.1.1.10). Catalysed by methionyl-tRNA synthetase: BBD33_10700.
* Selenite => Hydrogen selenide. Hydrogen selenide + 3 NADP+ + 3 H2O <=> Selenite + 3 NADPH + 5 H+ (R03596, EC 1.8.1.9). Catalysed by thioredoxin reductase (NADPH): BBD33_15775, BBD33_15900.
* Methylselenic acid => Methaneselenol. 2 NADPH + 2 H+ + Methylselenic acid <=> 2 NADP+ + 2 H2O + Methaneselenol (R09372, EC 1.8.1.9). Catalysed by thioredoxin reductase (NADPH): BBD33_15775, BBD33_15900.
